One subsystem of EMBL GEMs Listeria rocourtiae FSL F6 920, a genome-scale metabolic model of Listeria rocourtiae FSL F6 920: 5 reactions and 1 gene.
The model file names no subsystems; reactions are grouped by the subsystem or pathway that their identifiers have in BiGG, VMH, KEGG or MetaCyc, so a group may be only a fragment of its pathway.

1. 4 hydroxyphenylacetate 3 monooxygenase FADH2, EC 1.14.14.9
   Flavin adenine dinucleotide reduced + O2 + 4-Hydroxyphenylacetate => Flavin adenine dinucleotide oxidized + H2O + 3-4-Dihydroxyphenylacetate  (cytosol)

2. 3 4 dihydroxyphenylacetate 2 3 dioxygenase, EC 1.13.11.15
   O2 + 3-4-Dihydroxyphenylacetate => H+ + 2-Hydroxy-5-carboxymethylmuconate-Semialdehyde  (cytosol)

3. 4 carboxy 2 hydroxymuconate 6 semialdehyde dehydrogenase, EC 1.2.1.60
   H2O + Nicotinamide adenine dinucleotide + 2-Hydroxy-5-carboxymethylmuconate-Semialdehyde => 2 H+ + Nicotinamide adenine dinucleotide - reduced + 5-Carboxymethyl-2-hydroxymuconate  (cytosol)

4. 5 carboxymethyl 2 hydroxymuconate delta isomerase, EC 5.3.3.10
   5-Carboxymethyl-2-hydroxymuconate => 5-Carboxy-2-oxohept-3-enedioate  (cytosol)

5. 5 carboxy 2 oxohept 3 enedioate decarboxylation
   H+ + 5-Carboxy-2-oxohept-3-enedioate => CO2 + 2-Hydroxyhepta-2-4-dienedioate  (cytosol)
   Genes: WP_036070473.1

Subsystem: 4 hydroxyphenylacetate catabolism